Organism: Aquirufa nivalisilvae. Proteins placed by automatic annotation (unreviewed entries).

Sub-pathway: L-threonine from L-aspartate
Step 1 of 5: aspartate kinase (EC 2.7.2.4). Genes: lysC (HME7025_02247, A0A2S2DXF5)
  L-aspartate + ATP = 4-phospho-L-aspartate + ADP [RHEA:23776]
Step 1 of 5: aspartate kinase (EC 2.7.2.4); homoserine dehydrogenase (EC 1.1.1.3). Genes: thrA (HME7025_01681, A0A2S2DW07)
  L-aspartate + ATP = 4-phospho-L-aspartate + ADP [RHEA:23776]
  L-homoserine + NAD(+) = L-aspartate 4-semialdehyde + NADH + H(+) [RHEA:15757]
  L-homoserine + NADP(+) = L-aspartate 4-semialdehyde + NADPH + H(+) [RHEA:15761]
Step 2 of 5: aspartate-semialdehyde dehydrogenase (EC 1.2.1.11). Genes: asd (HME7025_02192, A0A2S2DYB2)
  L-aspartate 4-semialdehyde + phosphate + NADP(+) = 4-phospho-L-aspartate + NADPH + H(+) [RHEA:24284]
Step 4 of 5: homoserine kinase (EC 2.7.1.39). Genes: thrB (HME7025_01680, A0A2S2DW65)
  L-homoserine + ATP = O-phospho-L-homoserine + ADP + H(+) [RHEA:13985]
Step 5 of 5: threonine synthase (EC 4.2.3.1). Genes: thrC (HME7025_00124, A0A2S2DT49)
  O-phospho-L-homoserine + H2O = L-threonine + phosphate [RHEA:10840]

Pathway: L-threonine biosynthesis (amino-acid biosynthesis) in Aquirufa nivalisilvae.
